Target: ENSRNOP00000050029
Organism: Rattus norvegicus (translated from human by orthology)
Evidence: text mining, prediction, high-throughput screens or automatic expansion of pathway diagrams; not curated as such by hand
Identifier: ENSRNOP00000050029

Text-mined or predicted regulation:
1. Phosphorylation at Ser427 by A6JJR8 [KEA; PMID 17570479]
2. Phosphorylation at Ser441 by A6JJR8 [KEA; PMID 17570479]